One subsystem of EMBL GEMs Thiothrix disciformis DSM 14473, a genome-scale metabolic model of Thiothrix disciformis DSM 14473: 11 reactions and 9 genes.
The model file names no subsystems; reactions are grouped by the subsystem or pathway that their identifiers have in BiGG, VMH, KEGG or MetaCyc, so a group may be only a fragment of its pathway.

reaction | equation | compartment | EC | gene rule | PMID
Murein D,D-carboxypeptidase (murein5p3p) (periplasm) | H2O + Two linked disacharide pentapeptide and tripeptide murein units (uncrosslinked, middle of chain) => D-Alanine + Two linked disacharide tetrapeptide and tripeptide murein units (uncrosslinked, middle of chain) | periplasm | 3.4.16.4 | WP_020394133.1 or WP_020395453.1 | -
Murein polymerizing transglycosylase | 2 Undecaprenyl-diphospho-N-acetylmuramoyl-(N-acetylglucosamine)-L-ala-D-glu-meso-2,6-diaminopimeloyl-D-ala-D-ala [cytosol] => 2 H+ [cytosol] + 2 Undecaprenyl diphosphate [cytosol] + Two linked disacharide pentapeptide murein units (uncrosslinked, middle of chain) [periplasm] | several | - | WP_020394269.1 or WP_020395293.1 or WP_020395939.1 or WP_020397091.1 or (WP_020395293.1 and WP_026154830.1) or (WP_020395939.1 and WP_026154830.1) or (WP_020397091.1 and WP_026154830.1) | -
Murein crosslinking transpeptidase 1A:(A2pm->D-ala) (periplasm) | Two linked disacharide pentapeptide murein units (uncrosslinked, middle of chain) => D-Alanine + Two disacharide linked murein units, pentapeptide crosslinked tetrapeptide (A2pm->D-ala) (middle of chain) | periplasm | - | WP_020394269.1 or WP_020395293.1 or WP_020395456.1 or WP_020395939.1 | -
Murein D,D-carboxypeptidase (murein5px4p) (periplasm) | H2O + Two disacharide linked murein units, pentapeptide crosslinked tetrapeptide (A2pm->D-ala) (middle of chain) => D-Alanine + Two disacharide linked murein units, tetrapeptide corsslinked tetrapeptide (A2pm->D-ala) (middle of chain) | periplasm | 3.4.16.4 | WP_020394133.1 or WP_020395453.1 | -
Murein crosslinking transpeptidase 1B:(A2pm->A2pm) (periplasm) | Two linked disacharide pentapeptide murein units (uncrosslinked, middle of chain) => D-Alanyl-D-alanine + Two disacharide linked murein units, pentapeptide corsslinked tripeptide (A2pm->A2pm) (middle of chain) | periplasm | - | WP_020395293.1 or WP_020395939.1 | -
Murein L,D-carboxypeptidase (murein5px3p) (periplasm) | H2O + Two disacharide linked murein units, pentapeptide corsslinked tripeptide (A2pm->A2pm) (middle of chain) => D-Alanyl-D-alanine + Two disacharide linked murein units, tripeptide crosslinked tripeptide (A2pm->A2pm) (middle of chain) | periplasm | 3.4.17.13 | - | -
Murein D,D-carboxypeptidase (murein5p5p) (periplasm) | H2O + Two linked disacharide pentapeptide murein units (uncrosslinked, middle of chain) => D-Alanine + Two linked disacharide pentapeptide and tetrapeptide murein units (uncrosslinked, middle of chain) | periplasm | 3.4.16.4 | WP_020394133.1 or WP_020395453.1 | -
Murein D,D-carboxypeptidase (murein5p4p) (periplasm) | H2O + Two linked disacharide pentapeptide and tetrapeptide murein units (uncrosslinked, middle of chain) => D-Alanine + Two linked disacharide tetrapeptide murein units (uncrosslinked, middle of chain) | periplasm | 3.4.16.4 | WP_020394133.1 or WP_020395453.1 | -
Murein polymerizing transglycosylase 2 (three linked units) | Undecaprenyl-diphospho-N-acetylmuramoyl-(N-acetylglucosamine)-L-ala-D-glu-meso-2,6-diaminopimeloyl-D-ala-D-ala [cytosol] + Two linked disacharide pentapeptide murein units (uncrosslinked, middle of chain) [periplasm] => H+ [cytosol] + Undecaprenyl diphosphate [cytosol] + Three linked disacharide pentapeptide murein units (uncrosslinked, middle of chain) [periplasm] | several | - | WP_020395293.1 or WP_020395896.1 or WP_020395939.1 or WP_020397091.1 or (WP_020395293.1 and WP_026154830.1) or (WP_020395939.1 and WP_026154830.1) or (WP_020397091.1 and WP_026154830.1) | -
Murein crosslinking transpeptidase 1A:(A2pm->D-ala) (periplasm) | Three linked disacharide pentapeptide murein units (uncrosslinked, middle of chain) => 2 D-Alanine + Three disacharide linked murein units (pentapeptide crosslinked tetrapeptide (A2pm->D-ala) tetrapeptide corsslinked tetrapeptide (A2pm->D-ala)) (middle of chain) | periplasm | - | WP_020394269.1 or WP_020395293.1 or WP_020395456.1 or WP_020395939.1 | -
Murein D,D-carboxypeptidase (murein5px4px4p) (periplasm) | H2O + Three disacharide linked murein units (pentapeptide crosslinked tetrapeptide (A2pm->D-ala) tetrapeptide corsslinked tetrapeptide (A2pm->D-ala)) (middle of chain) => D-Alanine + Three disacharide linked murein units (tetrapeptide crosslinked tetrapeptide (A2pm->D-ala) & tetrapeptide corsslinked tetrapeptide (A2pm->D-ala)) (middle of chain) | periplasm | 3.4.16.4 | WP_020394133.1 or WP_020395453.1 | -

Subsystem: Murein Biosynthesis